Organism: Pseudomonas deceptionensis. Proteins placed by automatic annotation (unreviewed entries).

Member: 2-oxopent-4-enoate hydratase (EC 4.2.1.80). Genes: mhpD (SAMN04489800_3799, A0A0J6GCI9)
  (S)-4-hydroxy-2-oxopentanoate = (2Z)-2-hydroxypenta-2,4-dienoate + H2O [RHEA:22580]
Member: 3-carboxyethylcatechol 2,3-dioxygenase (EC 1.13.11.16). Genes: mhpB (SAMN04489800_3797, A0A0J6GA23)
  3-(2,3-dihydroxyphenyl)propanoate + O2 = (2Z,4E)-2-hydroxy-6-oxonona-2,4-dienedioate + H(+) [RHEA:23840]
  (2E)-3-(2,3-dihydroxyphenyl)prop-2-enoate + O2 = (2Z,4E,7E)-2-hydroxy-6-oxonona-2,4,7-trienedioate + H(+) [RHEA:25054]
Member: 3-(3-hydroxy-phenyl)propanoic acid hydroxylase (EC 1.14.13.127). Genes: mhpA (SAMN04489800_3796, A0A0J6GBE9)
  3-(3-hydroxyphenyl)propanoate + NADH + O2 + H(+) = 3-(2,3-dihydroxyphenyl)propanoate + NAD(+) + H2O [RHEA:24785]
  (2E)-3-(3-hydroxyphenyl)prop-2-enoate + NADH + O2 + H(+) = (2E)-3-(2,3-dihydroxyphenyl)prop-2-enoate + NAD(+) + H2O [RHEA:27846]
Member: 2-hydroxy-6-oxonona-2,4-dienedioate hydrolase (EC 3.7.1.14). Genes: mhpC (SAMN04489800_3798, A0A0J6J5S3)
  (2Z,4E,7E)-2-hydroxy-6-oxonona-2,4,7-trienedioate + H2O = (2Z)-2-hydroxypenta-2,4-dienoate + fumarate + H(+) [RHEA:34191]
  (2Z,4E)-2-hydroxy-6-oxonona-2,4-dienedioate + H2O = (2Z)-2-hydroxypenta-2,4-dienoate + succinate + H(+) [RHEA:34187]

Pathway: 3-phenylpropanoate degradation (aromatic compound metabolism) in Pseudomonas deceptionensis.
